N-acetylmuramate degradation in Pontibacter qinzhouensis

Class: Amino-sugar metabolism. Proteins placed by automatic annotation (unreviewed entries).

Member: N-acetylmuramic acid 6-phosphate etherase (EC 4.2.1.126). Genes: murQ (FVR03_15680, A0A5C8JIH5)
  N-acetyl-D-muramate 6-phosphate + H2O = N-acetyl-D-glucosamine 6-phosphate + (R)-lactate [RHEA:26410]
